Cationic antimicrobial peptide (CAMP) resistance - Vibrio neocaledonicus
KEGG pathway vnl01503
Organism: Vibrio neocaledonicus (Prokaryotes > Bacteria > other Gammaproteobacteria > Vibrio)
Projected from a reference pathway through KEGG orthologs, so not all of it need apply to this organism.
Only part of this genome's gene assignments is listed here.
Class: Human Diseases > Drug resistance: antimicrobial

## Interactions and regulation (reference wiring, genes placed by orthology)
- Key: -> activation, -| inhibition, => induced expression, =| repressed expression, --- binding, -+- dissociation, ..> indirect effect, -/- lost interaction, ... state change.
- D3H41_05490 [acrA] --- vmeD/D3H41_05495 [acrB]
- the complex of D3H41_05490 [acrA] + vmeD/D3H41_05495 [acrB] --- tolC/D3H41_08980 [tolC]/D3H41_11055 [tolC]
- D3H41_12530 [lpxA] -> KDO2-lipid A

## Genes
- D3H41_12530: acyl-ACP--UDP-N-acetylglucosamine O-acyltransferase [K00677; EC 2.3.1.129]
- D3H41_15285: LysM peptidoglycan-binding domain-containing protein [K01448; EC 3.5.1.28]
- D3H41_05490: efflux RND transporter periplasmic adaptor subunit [K03585]
- D3H41_16595: thiol:disulfide interchange protein DsbA/DsbL [K03673; EC 1.8.4.15]
- D3H41_20470: thiol:disulfide interchange protein DsbA/DsbL [K03673; EC 1.8.4.15]
- D3H41_20505: phosphoethanolamine--lipid A transferase [K03760; EC 2.7.8.43]
- D3H41_12815: peptidyl-prolyl cis-trans isomerase [K03767; EC 5.2.1.8]
- D3H41_02010: Do family serine endopeptidase [K04771; EC 3.4.21.107]
- cpxA (D3H41_15520): two-component system sensor histidine kinase CpxA [K07640; EC 2.7.13.3]
- tolC (D3H41_01970): outer membrane channel protein TolC [K12340]
- D3H41_08980: TolC family protein [K12340]
- D3H41_11055: TolC family protein [K12340]
- vmeD (D3H41_00160): multidrug efflux RND transporter permease subunit VmeD [K18138]
- D3H41_05495: multidrug efflux RND transporter permease subunit [K18138]
- sapA (D3H41_05880): cationic peptide transport system substrate-binding protein [K19226]
